EMBL GEMs Enterobacter kobei: Lipopolysaccharide Biosynthesis / Recycling
Organism: Enterobacter kobei
53 reactions and 41 genes.
The model file names no subsystems; reactions are grouped by the subsystem or pathway that their identifiers have in BiGG, VMH, KEGG or MetaCyc, so a group may be only a fragment of its pathway.

1. Enterobacterial common antigen transferase (flippase, cytoplasm to periplasm) (ECAtpp)
   Undecaprenyl-diphospho N-acetylglucosamine-N-acetylmannosaminuronate-N-acetamido-4,6-dideoxy-D-galactose [cytosol] => Undecaprenyl-diphospho N-acetylglucosamine-N-acetylmannosaminuronate-N-acetamido-4,6-dideoxy-D-galactose [periplasm]
   Genes: WP_088219098.1 or WP_088221131.1

2. Enterobacterial common antigen polymerase (periplasm) (ECAP1pp)
   2 Undecaprenyl-diphospho N-acetylglucosamine-N-acetylmannosaminuronate-N-acetamido-4,6-dideoxy-D-galactose => (enterobacterial common antigen)x2 undecaprenyl-diphosphate + H+ + Undecaprenyl diphosphate  (periplasm)
   Genes: WP_088221129.1 and WP_088221136.1

3. Enterobacterial common antigen polymerase (periplasm) (ECAP2pp)
   (enterobacterial common antigen)x2 undecaprenyl-diphosphate + Undecaprenyl-diphospho N-acetylglucosamine-N-acetylmannosaminuronate-N-acetamido-4,6-dideoxy-D-galactose => (enterobacterial common antigen)x3 undecaprenyl-diphosphate + H+ + Undecaprenyl diphosphate  (periplasm)
   Genes: WP_088221129.1 and WP_088221136.1

4. Enterobacterial common antigen polymerase (periplasm) (ECAP3pp)
   (enterobacterial common antigen)x3 undecaprenyl-diphosphate + Undecaprenyl-diphospho N-acetylglucosamine-N-acetylmannosaminuronate-N-acetamido-4,6-dideoxy-D-galactose => (enterobacterial common antigen)x4 undecaprenyl-diphosphate + H+ + Undecaprenyl diphosphate  (periplasm)
   Genes: WP_088221129.1 and WP_088221136.1

5. Enterobacterial common antigen (x4) O-antigen ligase (periplasm) (ECA4OALpp)
   Core oligosaccharide lipid A + (enterobacterial common antigen)x4 undecaprenyl-diphosphate => (enterobacterial common antigen)x4 core oligosaccharide lipid A + H+ + Undecaprenyl diphosphate  (periplasm)

6. Enterobacterial common antigen (x4) core oligosaccharide lipid A transport via ABC system (periplasm to extracellular) (ECA4COLIPAabctex)
   ATP [cytosol] + H2O [cytosol] + (enterobacterial common antigen)x4 core oligosaccharide lipid A [periplasm] => ADP [cytosol] + H+ [cytosol] + Phosphate [cytosol] + (enterobacterial common antigen)x4 core oligosaccharide lipid A [extracellular space]
   Genes: WP_072569566.1 and WP_088220631.1 and WP_088220632.1 and WP_088221670.1 and WP_088221671.1

7. Lipid A core kinase (periplasm) (COLIPAKpp)
   Core oligosaccharide lipid A + Undecaprenyl diphosphate => Core oligosaccharide lipid A diphosphate + Undecaprenyl phosphate  (periplasm)
   Genes: WP_088219212.1

8. Core oligosaccharide lipid A diphosphate transport via ABC system (periplasm to extracellular) (COLIPAPabctex)
   ATP [cytosol] + H2O [cytosol] + Core oligosaccharide lipid A diphosphate [periplasm] => ADP [cytosol] + H+ [cytosol] + Phosphate [cytosol] + Core oligosaccharide lipid A diphosphate [extracellular space]
   Genes: WP_072569566.1 and WP_088220631.1 and WP_088220632.1 and WP_088221670.1 and WP_088221671.1

9. Undecaprenyl phosphate transport (cytoplasm to periplasm) (UDCPPtppi)
   Undecaprenyl phosphate [periplasm] => Undecaprenyl phosphate [cytosol]

10. KDO(2)-lipid IV A transport via ABC system (periplasm to extracellular) (K2L4Aabctex)
   ATP [cytosol] + H2O [cytosol] + KDO(2)-lipid IV(A) [periplasm] => ADP [cytosol] + H+ [cytosol] + Phosphate [cytosol] + KDO(2)-lipid IV(A) [extracellular space]
   Genes: WP_072569566.1 and WP_088220631.1 and WP_088220632.1 and WP_088221670.1 and WP_088221671.1

11. 3-deoxy -D-manno-octulosonic -acid 8-phosphate synthase (KDOPS), EC 2.5.1.55
   D-Arabinose 5-phosphate + H2O + Phosphoenolpyruvate => 3-Deoxy-D-manno-octulosonate 8-phosphate + Phosphate  (cytosol)
   Genes: WP_088218677.1

12. 3-deoxy-manno-octulosonate-8-phosphatase (KDOPP), EC 3.1.3.45
   H2O + 3-Deoxy-D-manno-octulosonate 8-phosphate => 3-Deoxy-D-manno-2-octulosonate + Phosphate  (cytosol)
   Genes: WP_088221672.1

13. 3-deoxy-manno-octulosonate cytidylyltransferase (KDOCT2), EC 2.7.7.38
   CTP + 3-Deoxy-D-manno-2-octulosonate => CMP-3-deoxy-D-manno-octulosonate + Diphosphate  (cytosol)
   Genes: WP_088219757.1

14. 3-deoxy-D-manno-octulosonic acid transferase (MOAT), EC 2.4.99.12
   CMP-3-deoxy-D-manno-octulosonate + 2,3,2'3'-Tetrakis(beta-hydroxymyristoyl)-D-glucosaminyl-1,6-beta-D-glucosamine 1,4'-bisphosphate => CMP + H+ + KDO-lipid IV(A)  (cytosol)
   Genes: WP_088221187.1

15. 3-deoxy-D-manno-octulosonic acid transferase (MOAT2), EC 2.4.99.13
   CMP-3-deoxy-D-manno-octulosonate + KDO-lipid IV(A) => CMP + H+ + KDO(2)-lipid IV(A)  (cytosol)
   Genes: WP_088221187.1

16. Endotoxin Synthesis (lauroyl transferase) (EDTXS1), EC 2.3.1.241
   Dodecanoyl-ACP (n-C12:0ACP) + KDO(2)-lipid IV(A) => Acyl carrier protein + KDO(2)-lipid IV(A) with laurate  (cytosol)
   Genes: WP_088219679.1

17. UDP-N-acetylglucosamine acyltransferase (UAGAAT), EC 2.3.1.129
   (R)-3-Hydroxytetradecanoyl-[acyl-carrier protein] + UDP-N-acetyl-D-glucosamine <=> Acyl carrier protein + UDP-3-O-(3-hydroxytetradecanoyl)-N-acetylglucosamine  (cytosol)
   Genes: WP_088220882.1 or (WP_072568162.1 and WP_088220882.1)

18. UDP-3-O-acetylglucosamine deacetylase (UHGADA), EC 3.5.1.108
   H2O + UDP-3-O-(3-hydroxytetradecanoyl)-N-acetylglucosamine => Acetate + UDP-3-O-(3-hydroxytetradecanoyl)-D-glucosamine  (cytosol)
   Genes: WP_088220812.1

19. UDP-3-O-(3-hydroxymyristoyl)glucosamine acyltransferase (U23GAAT), EC 2.3.1.191
   (R)-3-Hydroxytetradecanoyl-[acyl-carrier protein] + UDP-3-O-(3-hydroxytetradecanoyl)-D-glucosamine => Acyl carrier protein + H+ + UDP-2,3-bis(3-hydroxytetradecanoyl)glucosamine  (cytosol)
   Genes: WP_088220881.1

20. Lipid A disaccaride synthase (LPADSS), EC 2.4.1.182
   2,3-Bis(3-hydroxytetradecanoyl)-beta-D-glucosaminyl 1-phosphate + UDP-2,3-bis(3-hydroxytetradecanoyl)glucosamine => H+ + Lipid A Disaccharide + UDP  (cytosol)
   Genes: WP_088220883.1

21. Tetraacyldisaccharide 4'kinase (TDSK), EC 2.7.1.130
   ATP + Lipid A Disaccharide => ADP + H+ + 2,3,2'3'-Tetrakis(beta-hydroxymyristoyl)-D-glucosaminyl-1,6-beta-D-glucosamine 1,4'-bisphosphate  (cytosol)
   Genes: WP_088219759.1

22. UDP-sugar hydrolase (USHD), EC 3.6.1.54
   H2O + UDP-2,3-bis(3-hydroxytetradecanoyl)glucosamine => 2 H+ + 2,3-Bis(3-hydroxytetradecanoyl)-beta-D-glucosaminyl 1-phosphate + UMP  (cytosol)
   Genes: WP_088220162.1 or WP_088220177.1

23. Endotoxin Synthesis (myristoyl transferase) (EDTXS2), EC 2.3.1.243
   KDO(2)-lipid IV(A) with laurate + Myristoyl-ACP (n-C14:0ACP) => Acyl carrier protein + KDO(2)-lipid (A)  (cytosol)
   Genes: WP_088218782.1

24. Heptosyltransferase I (LPS core synthesis) (HEPT1), EC 2.4
   ADP-L-glycero-D-manno-heptose + KDO(2)-lipid (A) => ADP + H+ + Heptosyl-kdo2-lipidA  (cytosol)
   Genes: WP_088221180.1

25. Heptosyltransferase II (LPS core synthesis) (HEPT2), EC 2
   ADP-L-glycero-D-manno-heptose + Heptosyl-kdo2-lipidA => ADP + H+ + Heptosyl-heptosyl-kdo2-lipidA  (cytosol)
   Genes: WP_088221179.1

26. LPS heptose kinase I (LPS core synthesis) (HEPK1)
   ATP + Heptosyl-heptosyl-kdo2-lipidA => ADP + H+ + Phospho-heptosyl-heptosyl-kdo2-lipidA  (cytosol)

27. Heptosyltransferase III (LPS core synthesis) (HEPT3)
   ADP-L-glycero-D-manno-heptose + Phospho-heptosyl-heptosyl-kdo2-lipidA => ADP + H+ + Heptosyl-phospho-heptosyl-heptosyl-kdo2-lipidA  (cytosol)
   Genes: WP_088221181.1

28. LPS heptose kinase II (LPS core synthesis) (HEPK2)
   ATP + Heptosyl-phospho-heptosyl-heptosyl-kdo2-lipidA => ADP + H+ + Phospho-heptosyl-phospho-heptosyl-heptosyl-kdo2-lipidA  (cytosol)

29. 3-deoxy-D-manno-octulosonic acid transferase III (LPS core biosynthesis) (MOAT3C)
   CMP-3-deoxy-D-manno-octulosonate + Phospho-heptosyl-phospho-heptosyl-heptosyl-kdo2-lipidA => CMP + H+ + Kdo-phospho-heptosyl-phospho-heptosyl-heptosyl-kdo2-lipidA  (cytosol)

30. Rhamnosyltransferase I (LPS core biosynthesis) (RHAT1)
   DTDP-L-rhamnose + Kdo-phospho-heptosyl-phospho-heptosyl-heptosyl-kdo2-lipidA => DTDP + H+ + Inner core oligosaccharide lipid A (E coli)  (cytosol)

31. Glucosyltransferase I (LPS core synthesis) (GLCTR1)
   Inner core oligosaccharide lipid A (E coli) + UDPglucose => Glucosyl-inner core oligosaccharide lipid A + H+ + UDP  (cytosol)
   Genes: WP_088221182.1

32. Galactosyltransferase I (LPS core synthesis) (GALT1)
   Glucosyl-inner core oligosaccharide lipid A + UDPglucose => Galactosyl-glucosyl-inner core oligosaccharide lipid A + H+ + UDP  (cytosol)
   Genes: WP_088219095.1

33. Glucosyltransferase II (LPS core synthesis) (GLCTR2)
   Galactosyl-glucosyl-inner core oligosaccharide lipid A + UDPglucose => Glucosyl-galactosyl-glucosyl-inner core oligosaccharide lipid A + H+ + UDP  (cytosol)

34. Glucosyltransferase III (LPS core synthesis) (GLCTR3)
   Glucosyl-galactosyl-glucosyl-inner core oligosaccharide lipid A + UDPglucose => Glucosyl-glucosyl-galactosyl-glucosyl-inner core oligosaccharide lipid A + H+ + UDP  (cytosol)

35. Heptosyltransferase IV (LPS core synthesis) (HEPT4), EC 2.4.1.56
   ADP-L-glycero-D-manno-heptose + Glucosyl-glucosyl-galactosyl-glucosyl-inner core oligosaccharide lipid A => ADP + Core oligosaccharide lipid A + H+  (cytosol)

36. Core oligosaccharide lipid A transport via ABC system (periplasm) (COLIPAabcpp)
   ATP [cytosol] + Core oligosaccharide lipid A [cytosol] + H2O [cytosol] => ADP [cytosol] + H+ [cytosol] + Phosphate [cytosol] + Core oligosaccharide lipid A [periplasm]
   Genes: WP_088219760.1

37. Core oligosaccharide lipid A transport via ABC system (periplasm to extracellular) (COLIPAabctex)
   ATP [cytosol] + H2O [cytosol] + Core oligosaccharide lipid A [periplasm] => ADP [cytosol] + H+ [cytosol] + Phosphate [cytosol] + Core oligosaccharide lipid A [extracellular space]
   Genes: WP_072569566.1 and WP_088220631.1 and WP_088220632.1 and WP_088221670.1 and WP_088221671.1

38. Core oligosaccharide lipid A:hexadecanoate transferase (n-C16:0) (extracellular membrane) (LIPAHT2ex)
   Core oligosaccharide lipid A + H+ + Hexadecanoate (n-C16:0) => H2O + Hepta-acylated core oligosaccharide lipid A (E. coli)  (extracellular space)
   Genes: WP_088220051.1

39. Lipid A transport via ABC system (periplasm) (LIPAabcpp)
   ATP [cytosol] + H2O [cytosol] + KDO(2)-lipid (A) [cytosol] => ADP [cytosol] + H+ [cytosol] + Phosphate [cytosol] + KDO(2)-lipid (A) [periplasm]
   Genes: WP_088219760.1 or WP_088220219.1

40. Lipid A transport via ABC system (periplasm to extracellular) (LIPAabctex)
   ATP [cytosol] + H2O [cytosol] + KDO(2)-lipid (A) [periplasm] => ADP [cytosol] + H+ [cytosol] + Phosphate [cytosol] + KDO(2)-lipid (A) [extracellular space]
   Genes: WP_072569566.1 and WP_088220631.1 and WP_088220632.1 and WP_088221670.1 and WP_088221671.1

41. Lipid A:hexadecanoate transferase (n-C16:0) (extracellular membrane) (LIPAHTex)
   H+ + Hexadecanoate (n-C16:0) + KDO(2)-lipid (A) => H2O + Hepta-acylated KDO(2)-lipid (A)  (extracellular space)
   Genes: WP_088220051.1

42. Phosphoethanolamine transferase (c-C16:1) (PETNT161pp)
   KDO(2)-lipid (A) + Phosphatidylethanolamine (dihexadec-9enoyl, n-C16:1) => 1,2-Diacyl-sn-glycerol (dihexadec-9-enoyl, n-C16:1) + Phosphoethanolamine KDO(2)-lipid (A)  (periplasm)
   Genes: WP_088222362.1

43. Phosphoethanolamine lipid A transport via ABC system (periplasm to extracellular) (ENLIPAabctex)
   ATP [cytosol] + H2O [cytosol] + Phosphoethanolamine KDO(2)-lipid (A) [periplasm] => ADP [cytosol] + H+ [cytosol] + Phosphate [cytosol] + Phosphoethanolamine KDO(2)-lipid (A) [extracellular space]
   Genes: WP_072569566.1 and WP_088220631.1 and WP_088220632.1 and WP_088221670.1 and WP_088221671.1

44. Phosphoethanolamine transferase (c-C16:1) (PETNT181pp)
   KDO(2)-lipid (A) + Phosphatidylethanolamine (dioctadec-11-enoyl, n-C18:1) => 1,2-Diacyl-sn-glycerol (dioctadec-11-enoyl, n-C18:1) + Phosphoethanolamine KDO(2)-lipid (A)  (periplasm)
   Genes: WP_088222362.1

45. Endotoxin Synthesis (palmitoleoyl ACP) (EDTXS3)
   Cis-hexadec-9-enoyl-[acyl-carrier protein] (n-C16:1) + KDO(2)-lipid IV(A) => Acyl carrier protein + KDO(2)-lipid IV(A) with palmitoleoyl  (cytosol)
   Genes: WP_088222011.1

46. Endotoxin Synthesis (myristoyl transferase) (EDTXS4)
   KDO(2)-lipid IV(A) with palmitoleoyl + Myristoyl-ACP (n-C14:0ACP) => Acyl carrier protein + Cold adapted KDO(2)-lipid (A)  (cytosol)
   Genes: WP_088218782.1

47. Lipid (cold) A transport via ABC system (periplasm) (LIPACabcpp)
   ATP [cytosol] + H2O [cytosol] + Cold adapted KDO(2)-lipid (A) [cytosol] => ADP [cytosol] + H+ [cytosol] + Phosphate [cytosol] + Cold adapted KDO(2)-lipid (A) [periplasm]
   Genes: WP_088219760.1

48. Cold lipid A transport via ABC system (periplasm to extracellular) (CLIPAabctex)
   ATP [cytosol] + H2O [cytosol] + Cold adapted KDO(2)-lipid (A) [periplasm] => ADP [cytosol] + H+ [cytosol] + Phosphate [cytosol] + Cold adapted KDO(2)-lipid (A) [extracellular space]
   Genes: WP_072569566.1 and WP_088220631.1 and WP_088220632.1 and WP_088221670.1 and WP_088221671.1

49. Sedoheptulose 7-phosphate isomerase (S7PI), EC 5.3.1.28
   Sedoheptulose 7-phosphate => D-Glycero-D-manno-heptose 7-phosphate  (cytosol)
   Genes: WP_088220352.1 or WP_088221457.1 or WP_088221712.1

50. D-glycero-D-manno-heptose 7-phosphate kinase (GMHEPK)
   ATP + D-Glycero-D-manno-heptose 7-phosphate => ADP + D-Glycero-D-manno-heptose 1,7-bisphosphate + H+  (cytosol)
   Genes: WP_088221806.1 or WP_088221809.1

51. D-glycero-D-manno-heptose 1,7-bisphosphate phosphatase (GMHEPPA)
   D-Glycero-D-manno-heptose 1,7-bisphosphate + H2O => D-Glycero-D-manno-heptose 1-phosphate + Phosphate  (cytosol)
   Genes: WP_088220899.1

52. D-glycero-D-manno-hepose 1-phosphate adenyltransferase (GMHEPAT), EC 2.7.7.70
   ATP + D-Glycero-D-manno-heptose 1-phosphate + H+ => ADP-D-glycero-D-manno-heptose + Diphosphate  (cytosol)
   Genes: WP_088221806.1 or WP_088221809.1

53. ADP-D-glycero-D-manno-heptose epimerase (AGMHE), EC 5.1.3.20
   ADP-D-glycero-D-manno-heptose => ADP-L-glycero-D-manno-heptose  (cytosol)
   Genes: WP_088221178.1